# Xylene degradation - Bradyrhizobium amphicarpaeae
KEGG pathway brq00622
Organism: Bradyrhizobium amphicarpaeae (Prokaryotes > Bacteria > Alphaproteobacteria > Bradyrhizobium)
Derived from the reference map by orthology, which does not show that the pathway is active here.
Class: Metabolism > Xenobiotics biodegradation and metabolism

## Reactions
  4-Methylcatechol => 2-Hydroxy-5-methyl-cis,cis-muconic semialdehyde. 4-Methylcatechol + Oxygen <=> 2-Hydroxy-5-methyl-cis,cis-muconic semialdehyde (R05295, EC 1.13.11.2). Catalysed by catechol 2,3-dioxygenase: CIT40_30360.
  2-Hydroxy-5-methyl-cis,cis-muconate <=> 2-Oxo-5-methyl-cis-muconate (R05389, EC 5.3.2.6). Catalysed by 4-oxalocrotonate tautomerase: CIT40_04185, CIT40_12790, CIT40_17140, CIT40_18345.
  2,3-Dihydroxytoluene => 2-Hydroxy-6-keto-2,4-heptadienoate. 2,3-Dihydroxytoluene + Oxygen <=> 2-Hydroxy-6-keto-2,4-heptadienoate (R04089, EC 1.13.11.2). Catalysed by catechol 2,3-dioxygenase: CIT40_30360.
